Pathway: Biosynthesis of various plant secondary metabolites - Pimelobacter simplex
KEGG pathway psim00999
Organism: Pimelobacter simplex (Prokaryotes > Bacteria > Actinomycetota > Pimelobacter)
Projected from a reference pathway through KEGG orthologs, so not all of it need apply to this organism.
Class: Metabolism > Biosynthesis of other secondary metabolites

## Reactions
* L-Methionine => S-Adenosyl-L-methionine. Orthophosphate + Diphosphate + S-Adenosyl-L-methionine <=> ATP + L-Methionine + H2O (R00177, EC 2.5.1.6). Catalysed by S-adenosylmethionine synthetase: KR76_14615.
* cis-beta-D-Glucosyl-2-hydroxycinnamate => cis-2-Hydroxycinnamate. cis-beta-D-Glucosyl-2-hydroxycinnamate + H2O <=> cis-2-Hydroxycinnamate + D-Glucose (R04998, EC 3.2.1.21). Catalysed by beta-glucosidase: KR76_26240.
